Oxidative phosphorylation in Pseudoalteromonas porphyrae

Class: Energy metabolism. Proteins placed by automatic annotation (unreviewed entries).

Member: cytochrome-c oxidase (EC 7.1.1.9). Genes: ADS77_16530 (A0A0N0LWZ4), ADS77_05820 (A0A0N1EL35)
  4 Fe(II)-[cytochrome c] + O2 + 8 H(+)(in) = 4 Fe(III)-[cytochrome c] + 2 H2O + 4 H(+)(out) [RHEA:11436]
Other members. Genes: ADS77_05805 (A0A0N0M0L8), ADS77_21265 (A0A0N1EJF3)
